A KEGG organism pathway
Organism: Mycolicibacterium smegmatis MC2 155 (Prokaryotes > Bacteria > Actinomycetota > Mycolicibacterium)
Projected from a reference pathway through KEGG orthologs, so not all of it need apply to this organism.

[Genes]
  mfd (MSMEI_5274): Transcription-repair-coupling factor [K03723; EC 5.6.2.4]
  uvrA (MSMEI_3720): Excinuclease ABC subunit A [K03701]
  MSMEI_6624: Excinuclease ABC [K03701]
  uvrB (MSMEI_3727): UvrABC system protein B [K03702]
  uvrC (MSMEI_3000): UvrABC system protein C [K03703]
  MSMEI_1900: UvrD/REP helicase [K03657; EC 5.6.2.4]
  uvrD (MSMEI_1909): ATP-dependent DNA helicase II UvrD2 [K03657; EC 5.6.2.4]
  pcrA (MSMEI_5382): ATP-dependent DNA helicase pcrA [K03657; EC 5.6.2.4]
  polA (MSMEI_3749): DNA polymerase I [K02335; EC 2.7.7.7]
  ligA (MSMEI_2302): DNA ligase [K01972; EC 6.5.1.2]
  ercc3 (MSMEI_5555): Type III restriction enzyme, res subunit [K10843; EC 5.6.2.4]

The pathway described above: Nucleotide excision repair - Mycolicibacterium smegmatis MC2 155
KEGG pathway msg03420
Class: Genetic Information Processing > Replication and repair
